Organism: Solanum lycopersicum
Source: MapMan bin assignment (MapMan store resource 539)

Catalytic component CRD1 (1):
LOC101257518

Scaffolding component LCAA (1):
Solyc06g007760

MapMan bin: Coenzyme metabolism > chlorophyll metabolism > chlorophyll biosynthesis > Mg-protoporphyrin IX monomethylester cyclase complex
Identifier: 7.13.1.3
Parent bin: Coenzyme metabolism > chlorophyll metabolism > chlorophyll biosynthesis
Child terms with annotated genes: Coenzyme metabolism > chlorophyll metabolism > chlorophyll biosynthesis > Mg-protoporphyrin IX monomethylester cyclase complex > catalytic component CRD1 (1); Coenzyme metabolism > chlorophyll metabolism > chlorophyll biosynthesis > Mg-protoporphyrin IX monomethylester cyclase complex > scaffolding component LCAA (1)
